Organism: Pseudomonas duriflava. Proteins placed by automatic annotation (unreviewed entries).

Member: 2-oxoglutarate dioxygenase (ethylene-forming) (EC 1.13.12.19); 2-oxoglutarate/L-arginine monooxygenase/decarboxylase (succinate-forming) (EC 1.14.20.7). Genes: IQ22_01685 (A0A562QDF4)
  2-oxoglutarate + O2 + 2 H(+) = ethene + 3 CO2 + H2O [RHEA:31523]
  L-arginine + 2-oxoglutarate + O2 = guanidine + L-glutamate 5-semialdehyde + succinate + CO2 [RHEA:31535]
Member: 2-oxoglutarate/L-arginine monooxygenase/decarboxylase (succinate-forming) (EC 1.14.20.7); 2-oxoglutarate dioxygenase (ethylene-forming) (EC 1.13.12.19). Genes: IQ22_01533 (A0A562QFR9)
  L-arginine + 2-oxoglutarate + O2 = guanidine + L-glutamate 5-semialdehyde + succinate + CO2 [RHEA:31535]
  2-oxoglutarate + O2 + 2 H(+) = ethene + 3 CO2 + H2O [RHEA:31523]

Pathway: ethylene biosynthesis via 2-oxoglutarate (alkene biosynthesis) in Pseudomonas duriflava.
